A KEGG organism pathway
Organism: Fusarium vanettenii (Eukaryotes > Fungi > Ascomycetes > Sordariomycetes)
Genes are placed on KEGG's reference pathway by orthology. The organism may not use every step.

Reaction sequence 1 (genes listed for only part of it)
1. GTP => 2,5-Diamino-6-(5-phospho-D-ribosylamino)pyrimidin-4(3H)-one. GTP + 4 H2O <=> Formate + 2,5-Diamino-6-(5-phospho-D-ribosylamino)pyrimidin-4(3H)-one + 2 Orthophosphate (R00425, EC 3.5.4.25). Catalysed by GTP cyclohydrolase II: NECHADRAFT_105166.
2. 2,5-Diamino-6-(5-phospho-D-ribosylamino)pyrimidin-4(3H)-one => 2,5-Diamino-6-(5-phospho-D-ribitylamino)pyrimidin-4(3H)-one. 2,5-Diamino-6-(5-phospho-D-ribosylamino)pyrimidin-4(3H)-one + NADH + H+ <=> 2,5-Diamino-6-(5-phospho-D-ribitylamino)pyrimidin-4(3H)-one + NAD+ (R09375, EC 1.1.1.302). Catalysed by 2,5-diamino-6-(ribosylamino)-4(3H)-pyrimidinone 5'-phosphate reductase: NECHADRAFT_34089. Alternatively: 2,5-Diamino-6-(5-phospho-D-ribosylamino)pyrimidin-4(3H)-one + NADPH + H+ <=> 2,5-Diamino-6-(5-phospho-D-ribitylamino)pyrimidin-4(3H)-one + NADP+ (R09376, EC 1.1.1.302). Catalysed by 2,5-diamino-6-(ribosylamino)-4(3H)-pyrimidinone 5'-phosphate reductase: NECHADRAFT_34089.
3. 2,5-Diamino-6-(5-phospho-D-ribitylamino)pyrimidin-4(3H)-one => 5-Amino-6-(5'-phospho-D-ribitylamino)uracil. Reaction R09377. No gene is listed for this step.
4. 5-Amino-6-(5'-phospho-D-ribitylamino)uracil => 5-Amino-6-(1-D-ribitylamino)uracil. Reaction R07280. No gene is listed for this step.
5. New starting compound: D-Ribulose 5-phosphate => L-3,4-Dihydroxybutan-2-one 4-phosphate. D-Ribulose 5-phosphate <=> L-3,4-Dihydroxybutan-2-one 4-phosphate + Formate (R07281, EC 4.1.99.12). Catalysed by 3,4-dihydroxy 2-butanone 4-phosphate synthase: NECHADRAFT_67187.
6. 5-Amino-6-(1-D-ribitylamino)uracil + L-3,4-Dihydroxybutan-2-one 4-phosphate => 6,7-Dimethyl-8-(D-ribityl)lumazine. 5-Amino-6-(1-D-ribitylamino)uracil + L-3,4-Dihydroxybutan-2-one 4-phosphate <=> 6,7-Dimethyl-8-(D-ribityl)lumazine + 2 H2O + Orthophosphate (R04457, EC 2.5.1.78). Catalysed by 6,7-dimethyl-8-ribityllumazine synthase: NECHADRAFT_98726.
7. 6,7-Dimethyl-8-(D-ribityl)lumazine => Riboflavin. 2 6,7-Dimethyl-8-(D-ribityl)lumazine <=> Riboflavin + 5-Amino-6-(1-D-ribitylamino)uracil (R00066, EC 2.5.1.9). Catalysed by riboflavin synthase: NECHADRAFT_98742.
8. Riboflavin => FMN. ATP + Riboflavin <=> ADP + FMN (R00549, EC 2.7.1.26). Catalysed by riboflavin kinase: NECHADRAFT_99626.
9. FMN => FAD. ATP + FMN <=> Diphosphate + FAD (R00161, EC 2.7.7.2). Catalysed by FAD synthetase: NECHADRAFT_49845.

Further reactions
  FMN => Riboflavin. FMN + H2O <=> Riboflavin + Orthophosphate (R00548, EC 3.1.3.2). Catalysed by acid phosphatase: NECHADRAFT_62903, NECHADRAFT_53415, NECHADRAFT_64414; low molecular weight phosphotyrosine protein phosphatase: NECHADRAFT_102677.
  Dimethylallyl phosphate + Reduced FMN => Prenylated FMNH2. Dimethylallyl phosphate + Reduced FMN <=> Prenylated FMNH2 + Orthophosphate (R11225, EC 2.5.1.129). Catalysed by flavin prenyltransferase: NECHADRAFT_98161, NECHADRAFT_97489.
  Dimethylallyl diphosphate => Dimethylallyl phosphate. Dimethylallyl diphosphate + H2O <=> Dimethylallyl phosphate + Orthophosphate (R12896, EC 3.6.1.-). Catalysed by ADP-ribose diphosphatase: NECHADRAFT_62547, NECHADRAFT_93915.

This pathway is Riboflavin metabolism - Fusarium vanettenii.
KEGG pathway nhe00740
Class: Metabolism > Metabolism of cofactors and vitamins
